A KEGG organism pathway
Organism: Elizabethkingia anophelis NUHP1 (Prokaryotes > Bacteria > Bacteroidota > Elizabethkingia)
The steps and any description are KEGG's general ones. This genome's genes are matched to them by orthology.

Reactions
- 3-Hydroxy-3-(4-methylpent-3-en-1-yl)glutaryl-CoA => 7-Methyl-3-oxo-6-octenoyl-CoA. 3-Hydroxy-3-(4-methylpent-3-en-1-yl)glutaryl-CoA <=> 7-Methyl-3-oxo-6-octenoyl-CoA + Acetate (R08090, EC 4.1.3.4). Catalysed by hydroxymethylglutaryl-CoA lyase: BD94_0137.
- 7-Methyl-3-oxo-6-octenoyl-CoA => 5-Methylhex-4-enoyl-CoA. 7-Methyl-3-oxo-6-octenoyl-CoA + CoA <=> 5-Methylhex-4-enoyl-CoA + Acetyl-CoA (R08091, EC 2.3.1.16). Catalysed by acetyl-CoA acyltransferase: BD94_2230.
- 3-Hydroxy-5-methylhex-4-enoyl-CoA => 5-Methyl-3-oxo-4-hexenoyl-CoA. 3-Hydroxy-5-methylhex-4-enoyl-CoA + NAD+ <=> 5-Methyl-3-oxo-4-hexenoyl-CoA + NADH + H+ (R08094, EC 1.1.1.35). Catalysed by 3-hydroxyacyl-CoA dehydrogenase: BD94_0876.
- 5-Methyl-3-oxo-4-hexenoyl-CoA => 3-Methylcrotonyl-CoA. 5-Methyl-3-oxo-4-hexenoyl-CoA + CoA <=> 3-Methylcrotonyl-CoA + Acetyl-CoA (R08095, EC 2.3.1.16). Catalysed by acetyl-CoA acyltransferase: BD94_2230.

The pathway described above: Pinene, camphor and geraniol degradation - Elizabethkingia anophelis NUHP1
KEGG pathway eao00907
Class: Metabolism > Metabolism of terpenoids and polyketides
